MapMan bin: RNA biosynthesis > RNA polymerase II-dependent transcription > transcription initiation > TFIIa basal transcription factor heterodimer > small subunit
Species: Tripterygium wilfordii
Database: MapMan bin assignment (PLAZA 5.0)
Identifier: 15.3.3.1.2
Parent bin: RNA biosynthesis > RNA polymerase II-dependent transcription > transcription initiation > TFIIa basal transcription factor heterodimer

Genes assigned to this bin (3):
- TWI73G1055
- TWI56G0439
- TWI09G0135
